Pathway: Fatty acid degradation - Ferribacterium limneticum
KEGG pathway fle00071
Organism: Ferribacterium limneticum (Prokaryotes > Bacteria > Betaproteobacteria > Ferribacterium)
The steps and any description are KEGG's general ones. This genome's genes are matched to them by orthology.
Class: Metabolism > Lipid metabolism

beta-Oxidation (module M00087, complete in this genome):
1) Palmitoyl-CoA => trans-Hexadec-2-enoyl-CoA. Palmitoyl-CoA + FAD <=> trans-Hexadec-2-enoyl-CoA + FADH2 (R01279, EC 1.3.99.-). Catalysed by acyl-CoA dehydrogenase: KI610_09235.
2) trans-Hexadec-2-enoyl-CoA <=> (S)-3-Hydroxyhexadecanoyl-CoA. (S)-3-Hydroxyhexadecanoyl-CoA <=> trans-Hexadec-2-enoyl-CoA + H2O (R04738, EC 4.2.1.17). Catalysed by enoyl-CoA hydratase: KI610_13170, KI610_00925; 3-hydroxyacyl-CoA dehydrogenase / enoyl-CoA hydratase / 3-hydroxybutyryl-CoA epimerase: KI610_09245.
3) (S)-3-Hydroxyhexadecanoyl-CoA <=> 3-Oxopalmitoyl-CoA. (S)-3-Hydroxyhexadecanoyl-CoA + NAD+ <=> 3-Oxopalmitoyl-CoA + NADH + H+ (R04737, EC 1.1.1.35). Catalysed by 3-hydroxyacyl-CoA dehydrogenase / enoyl-CoA hydratase / 3-hydroxybutyryl-CoA epimerase: KI610_09245; 3-hydroxyacyl-CoA dehydrogenase: KI610_09255.
4) 3-Oxopalmitoyl-CoA <=> Tetradecanoyl-CoA + Acetyl-CoA. Tetradecanoyl-CoA + Acetyl-CoA <=> CoA + 3-Oxopalmitoyl-CoA (R03991, EC 2.3.1.16). Catalysed by acetyl-CoA acyltransferase: KI610_09260.
5) Tetradecanoyl-CoA => trans-Tetradec-2-enoyl-CoA. Tetradecanoyl-CoA + FAD <=> trans-Tetradec-2-enoyl-CoA + FADH2 (R03990, EC 1.3.99.-). Catalysed by acyl-CoA dehydrogenase: KI610_09235.
6) trans-Tetradec-2-enoyl-CoA <=> (S)-3-Hydroxytetradecanoyl-CoA. (S)-3-Hydroxytetradecanoyl-CoA <=> trans-Tetradec-2-enoyl-CoA + H2O (R04740, EC 4.2.1.17). Catalysed by enoyl-CoA hydratase: KI610_13170, KI610_00925; 3-hydroxyacyl-CoA dehydrogenase / enoyl-CoA hydratase / 3-hydroxybutyryl-CoA epimerase: KI610_09245.
7) (S)-3-Hydroxytetradecanoyl-CoA <=> 3-Oxotetradecanoyl-CoA. (S)-3-Hydroxytetradecanoyl-CoA + NAD+ <=> 3-Oxotetradecanoyl-CoA + NADH (R04739, EC 1.1.1.35). Catalysed by 3-hydroxyacyl-CoA dehydrogenase / enoyl-CoA hydratase / 3-hydroxybutyryl-CoA epimerase: KI610_09245; 3-hydroxyacyl-CoA dehydrogenase: KI610_09255.
8) 3-Oxotetradecanoyl-CoA <=> Lauroyl-CoA + Acetyl-CoA. Lauroyl-CoA + Acetyl-CoA <=> CoA + 3-Oxotetradecanoyl-CoA (R03858, EC 2.3.1.16). Catalysed by acetyl-CoA acyltransferase: KI610_09260.
9) Lauroyl-CoA => 2-trans-Dodecenoyl-CoA. Lauroyl-CoA + FAD <=> 2-trans-Dodecenoyl-CoA + FADH2 (R03857, EC 1.3.99.-). Catalysed by acyl-CoA dehydrogenase: KI610_09235.
10) 2-trans-Dodecenoyl-CoA <=> (S)-3-Hydroxydodecanoyl-CoA. (S)-3-Hydroxydodecanoyl-CoA <=> 2-trans-Dodecenoyl-CoA + H2O (R04170, EC 4.2.1.17). Catalysed by enoyl-CoA hydratase: KI610_13170, KI610_00925; 3-hydroxyacyl-CoA dehydrogenase / enoyl-CoA hydratase / 3-hydroxybutyryl-CoA epimerase: KI610_09245.
11) (S)-3-Hydroxydodecanoyl-CoA <=> 3-Oxododecanoyl-CoA. (S)-3-Hydroxydodecanoyl-CoA + NAD+ <=> 3-Oxododecanoyl-CoA + NADH + H+ (R04741, EC 1.1.1.35). Catalysed by 3-hydroxyacyl-CoA dehydrogenase / enoyl-CoA hydratase / 3-hydroxybutyryl-CoA epimerase: KI610_09245; 3-hydroxyacyl-CoA dehydrogenase: KI610_09255.
12) 3-Oxododecanoyl-CoA <=> Decanoyl-CoA + Acetyl-CoA. Decanoyl-CoA + Acetyl-CoA <=> CoA + 3-Oxododecanoyl-CoA (R04742, EC 2.3.1.16). Catalysed by acetyl-CoA acyltransferase: KI610_09260.
13) Decanoyl-CoA => trans-Dec-2-enoyl-CoA. Decanoyl-CoA + FAD <=> trans-Dec-2-enoyl-CoA + FADH2 (R04754, EC 1.3.99.-). Catalysed by acyl-CoA dehydrogenase: KI610_09235.
14) trans-Dec-2-enoyl-CoA <=> (S)-Hydroxydecanoyl-CoA. (S)-Hydroxydecanoyl-CoA <=> trans-Dec-2-enoyl-CoA + H2O (R04744, EC 4.2.1.17). Catalysed by enoyl-CoA hydratase: KI610_13170, KI610_00925; 3-hydroxyacyl-CoA dehydrogenase / enoyl-CoA hydratase / 3-hydroxybutyryl-CoA epimerase: KI610_09245.
15) (S)-Hydroxydecanoyl-CoA <=> 3-Oxodecanoyl-CoA. (S)-Hydroxydecanoyl-CoA + NAD+ <=> 3-Oxodecanoyl-CoA + NADH + H+ (R04743, EC 1.1.1.35). Catalysed by 3-hydroxyacyl-CoA dehydrogenase: KI610_09255.
16) 3-Oxodecanoyl-CoA <=> Octanoyl-CoA + Acetyl-CoA. Octanoyl-CoA + Acetyl-CoA <=> CoA + 3-Oxodecanoyl-CoA (R03778, EC 2.3.1.16). Catalysed by acetyl-CoA acyltransferase: KI610_09260.
17) Octanoyl-CoA => trans-Oct-2-enoyl-CoA. Octanoyl-CoA + FAD <=> trans-Oct-2-enoyl-CoA + FADH2 (R03777, EC 1.3.99.-). Catalysed by acyl-CoA dehydrogenase: KI610_09235.
18) trans-Oct-2-enoyl-CoA <=> (S)-3-Hydroxyoctanoyl-CoA. (S)-3-Hydroxyoctanoyl-CoA <=> trans-Oct-2-enoyl-CoA + H2O (R04746, EC 4.2.1.17). Catalysed by enoyl-CoA hydratase: KI610_13170, KI610_00925; 3-hydroxyacyl-CoA dehydrogenase / enoyl-CoA hydratase / 3-hydroxybutyryl-CoA epimerase: KI610_09245.
19) (S)-3-Hydroxyoctanoyl-CoA <=> 3-Oxooctanoyl-CoA. (S)-3-Hydroxyoctanoyl-CoA + NAD+ <=> 3-Oxooctanoyl-CoA + NADH + H+ (R04745, EC 1.1.1.35). Catalysed by 3-hydroxyacyl-CoA dehydrogenase / enoyl-CoA hydratase / 3-hydroxybutyryl-CoA epimerase: KI610_09245; 3-hydroxyacyl-CoA dehydrogenase: KI610_09255.
20) 3-Oxooctanoyl-CoA <=> Hexanoyl-CoA + Acetyl-CoA. Hexanoyl-CoA + Acetyl-CoA <=> CoA + 3-Oxooctanoyl-CoA (R04747, EC 2.3.1.16). Catalysed by acetyl-CoA acyltransferase: KI610_09260.
21) Hexanoyl-CoA => trans-Hex-2-enoyl-CoA. Hexanoyl-CoA + FAD <=> trans-Hex-2-enoyl-CoA + FADH2 (R04751, EC 1.3.8.1, 1.3.99.-). Catalysed by butyryl-CoA dehydrogenase: KI610_00545; acyl-CoA dehydrogenase: KI610_09235.
22) trans-Hex-2-enoyl-CoA <=> (S)-Hydroxyhexanoyl-CoA. (S)-Hydroxyhexanoyl-CoA <=> trans-Hex-2-enoyl-CoA + H2O (R04749, EC 4.2.1.17). Catalysed by enoyl-CoA hydratase: KI610_13170, KI610_00925; 3-hydroxyacyl-CoA dehydrogenase / enoyl-CoA hydratase / 3-hydroxybutyryl-CoA epimerase: KI610_09245.
23) (S)-Hydroxyhexanoyl-CoA <=> 3-Oxohexanoyl-CoA. (S)-Hydroxyhexanoyl-CoA + NAD+ <=> 3-Oxohexanoyl-CoA + NADH + H+ (R04748, EC 1.1.1.35). Catalysed by 3-hydroxyacyl-CoA dehydrogenase / enoyl-CoA hydratase / 3-hydroxybutyryl-CoA epimerase: KI610_09245; 3-hydroxyacyl-CoA dehydrogenase: KI610_09255.
24) 3-Oxohexanoyl-CoA <=> Butanoyl-CoA + Acetyl-CoA. Acetyl-CoA + Butanoyl-CoA <=> CoA + 3-Oxohexanoyl-CoA (R01177, EC 2.3.1.16, 2.3.1.9). Catalysed by acetyl-CoA C-acetyltransferase: KI610_00555, KI610_07945, KI610_09240; acetyl-CoA acyltransferase: KI610_09260.
25) Butanoyl-CoA => Crotonoyl-CoA. Butanoyl-CoA + FAD <=> FADH2 + Crotonoyl-CoA (R01175, EC 1.3.8.1, 1.3.99.-). Catalysed by butyryl-CoA dehydrogenase: KI610_00545; acyl-CoA dehydrogenase: KI610_09235.
26) Crotonoyl-CoA <=> (S)-3-Hydroxybutanoyl-CoA. (S)-3-Hydroxybutanoyl-CoA <=> Crotonoyl-CoA + H2O (R03026, EC 4.2.1.17). Catalysed by enoyl-CoA hydratase: KI610_13170, KI610_00925; 3-hydroxyacyl-CoA dehydrogenase / enoyl-CoA hydratase / 3-hydroxybutyryl-CoA epimerase: KI610_09245.
27) (S)-3-Hydroxybutanoyl-CoA <=> Acetoacetyl-CoA. (S)-3-Hydroxybutanoyl-CoA + NAD+ <=> Acetoacetyl-CoA + NADH + H+ (R01975, EC 1.1.1.35). Catalysed by 3-hydroxyacyl-CoA dehydrogenase / enoyl-CoA hydratase / 3-hydroxybutyryl-CoA epimerase: KI610_09245; 3-hydroxyacyl-CoA dehydrogenase: KI610_09255.
28) Acetoacetyl-CoA <=> Acetyl-CoA. 2 Acetyl-CoA <=> CoA + Acetoacetyl-CoA (R00238, EC 2.3.1.16, 2.3.1.9). Catalysed by acetyl-CoA C-acetyltransferase: KI610_00555, KI610_07945, KI610_09240; acetyl-CoA acyltransferase: KI610_09260.

Further reactions:
- Hexadecanoic acid <=> Palmitoyl-CoA. ATP + Hexadecanoic acid + CoA <=> AMP + Palmitoyl-CoA + Diphosphate (R01280, EC 6.2.1.3). Catalysed by long-chain-fatty-acid---CoA ligase: KI610_01350, KI610_09275.
- (S)-3-Hydroxybutanoyl-CoA <=> (R)-3-Hydroxybutanoyl-CoA (R03276, EC 5.1.2.3). Catalysed by 3-hydroxyacyl-CoA dehydrogenase / enoyl-CoA hydratase / 3-hydroxybutyryl-CoA epimerase: KI610_09245.
- Acyl-carrier protein + Long-chain fatty acid <=> Long-chain acyl-[acyl-carrier protein]. ATP + Long-chain fatty acid + Acyl-carrier protein <=> AMP + Diphosphate + Long-chain acyl-[acyl-carrier protein] (R01406, EC 6.2.1.20). Catalysed by acyl-[acyl-carrier-protein]-phospholipid O-acyltransferase / long-chain-fatty-acid--[acyl-carrier-protein] ligase: aas (KI610_01990).
- Glutaryl-CoA => Crotonoyl-CoA. Glutaryl-CoA + FAD <=> FADH2 + Crotonoyl-CoA + CO2 (R02487, EC 1.3.8.6). Catalysed by glutaryl-CoA dehydrogenase: KI610_13200, KI610_17055.
- Primary alcohol <=> Aldehyde. Primary alcohol + NAD+ <=> Aldehyde + NADH + H+ (R00623, EC 1.1.1.1). Catalysed by S-(hydroxymethyl)glutathione dehydrogenase / alcohol dehydrogenase: KI610_12530.

Modules complete in this genome:
- beta-Oxidation, acyl-CoA synthesis (M00086)
- beta-Oxidation (M00087)
